Organism: Microbulbifer agarilyticus. Proteins placed by automatic annotation (unreviewed entries).

Member: D-alanine--D-alanine ligase (EC 6.3.2.4). Genes: ddl (Mag101_03195, A0A1Q2M223)
  2 D-alanine + ATP = D-alanyl-D-alanine + ADP + phosphate + H(+) [RHEA:11224]
Member: UDP-N-acetylmuramate dehydrogenase (EC 1.3.1.98). Genes: murB (Mag101_08080, A0A1Q2M4F5)
  UDP-N-acetyl-alpha-D-muramate + NADP(+) = UDP-N-acetyl-3-O-(1-carboxyvinyl)-alpha-D-glucosamine + NADPH + H(+) [RHEA:12248]
Member: glutamate racemase (EC 5.1.1.3). Genes: murI (Mag101_09090, A0A1Q2M5G6)
  L-glutamate = D-glutamate [RHEA:12813]
Member: UDP-N-acetylmuramoyl-L-alanine--D-glutamate ligase (EC 6.3.2.9). Genes: murD (Mag101_13260, A0A1Q2M711)
  UDP-N-acetyl-alpha-D-muramoyl-L-alanine + D-glutamate + ATP = UDP-N-acetyl-alpha-D-muramoyl-L-alanyl-D-glutamate + ADP + phosphate + H(+) [RHEA:16429]
Member: UDP-N-acetylglucosamine 1-carboxyvinyltransferase (EC 2.5.1.7). Genes: murA (Mag101_13440, A0A1Q2M8H3)
  phosphoenolpyruvate + UDP-N-acetyl-alpha-D-glucosamine = UDP-N-acetyl-3-O-(1-carboxyvinyl)-alpha-D-glucosamine + phosphate [RHEA:18681]
Member: UDP-N-acetylmuramate--L-alanine ligase (EC 6.3.2.8). Genes: murC (Mag101_13245, A0A1Q2M739)
  UDP-N-acetyl-alpha-D-muramate + L-alanine + ATP = UDP-N-acetyl-alpha-D-muramoyl-L-alanine + ADP + phosphate + H(+) [RHEA:23372]
Member: UDP-N-acetylmuramoyl-L-alanyl-D-glutamate--2,6-diaminopimelate ligase (EC 6.3.2.13). Genes: murE (Mag101_13275, A0A1Q2M878)
  UDP-N-acetyl-alpha-D-muramoyl-L-alanyl-D-glutamate + meso-2,6-diaminopimelate + ATP = UDP-N-acetyl-alpha-D-muramoyl-L-alanyl-gamma-D-glutamyl-meso-2,6-diaminopimelate + ADP + phosphate + H(+) [RHEA:23676]
Member: peptidoglycan glycosyltransferase (EC 2.4.99.28). Genes: mrdB (Mag101_04720, A0A1Q2M2W9), ftsW (Mag101_13255, A0A1Q2M6X7), Mag101_15750 (A0A1Q2M8F4), Mag101_01350 (A0A1Q2MAR6)
  [GlcNAc-(1->4)-Mur2Ac(oyl-L-Ala-gamma-D-Glu-L-Lys-D-Ala-D-Ala)](n)-di-trans,octa-cis-undecaprenyl diphosphate + beta-D-GlcNAc-(1->4)-Mur2Ac(oyl-L-Ala-gamma-D-Glu-L-Lys-D-Ala-D-Ala)-di-trans,octa-cis-undecaprenyl diphosphate = [GlcNAc-(1->4)-Mur2Ac(oyl-L-Ala-gamma-D-Glu-L-Lys-D-Ala-D-Ala)](n+1)-di-trans,octa-cis-undecaprenyl diphosphate + di-trans,octa-cis-undecaprenyl diphosphate + H(+) [RHEA:23708]
Member: UDP-N-acetylmuramoyl-tripeptide--D-alanyl-D-alanine ligase (EC 6.3.2.10). Genes: murF (Mag101_13270, A0A1Q2M741)
  D-alanyl-D-alanine + UDP-N-acetyl-alpha-D-muramoyl-L-alanyl-gamma-D-glutamyl-meso-2,6-diaminopimelate + ATP = UDP-N-acetyl-alpha-D-muramoyl-L-alanyl-gamma-D-glutamyl-meso-2,6-diaminopimeloyl-D-alanyl-D-alanine + ADP + phosphate + H(+) [RHEA:28374]
Member: phospho-N-acetylmuramoyl-pentapeptide-transferase (EC 2.7.8.13). Genes: mraY (Mag101_13265, A0A1Q2M6X4)
  UDP-N-acetyl-alpha-D-muramoyl-L-alanyl-gamma-D-glutamyl-meso-2,6-diaminopimeloyl-D-alanyl-D-alanine + di-trans,octa-cis-undecaprenyl phosphate = di-trans,octa-cis-undecaprenyl diphospho-N-acetyl-alpha-D-muramoyl-L-alanyl-D-glutamyl-meso-2,6-diaminopimeloyl-D-alanyl-D-alanine + UMP [RHEA:28386]
Member: undecaprenyldiphospho-muramoylpentapeptide beta-N-acetylglucosaminyltransferase (EC 2.4.1.227). Genes: murG (Mag101_13250, A0A1Q2M8E1)
  di-trans,octa-cis-undecaprenyl diphospho-N-acetyl-alpha-D-muramoyl-L-alanyl-D-glutamyl-meso-2,6-diaminopimeloyl-D-alanyl-D-alanine + UDP-N-acetyl-alpha-D-glucosamine = di-trans,octa-cis-undecaprenyl diphospho-[N-acetyl-alpha-D-glucosaminyl-(1->4)]-N-acetyl-alpha-D-muramoyl-L-alanyl-D-glutamyl-meso-2,6-diaminopimeloyl-D-alanyl-D-alanine + UDP + H(+) [RHEA:31227]
Other members. Genes: Mag101_01715 (A0A1Q2M1B4), Mag101_02445 (A0A1Q2M1Q1), Mag101_02440 (A0A1Q2M1Q5), Mag101_04735 (A0A1Q2M2S9), mrdA (Mag101_04715, A0A1Q2M300), Mag101_02450 (A0A1Q2M326), Mag101_08735 (A0A1Q2M4Q6), ftsI (Mag101_13280, A0A1Q2M7H9), Mag101_05180 (A0A1Q2M9I7), Mag101_15245 (A0A1Q2MA58), murJ (Mag101_14500, A0A1Q2MAA3)

Pathway: peptidoglycan biosynthesis (cell wall biogenesis) in Microbulbifer agarilyticus.
